# Pentose and glucuronate interconversions - Mycoplasma iguanae
KEGG pathway migu00040
Organism: Mycoplasma iguanae (Prokaryotes > Bacteria > Mycoplasmatota > Mycoplasma)
Projected from a reference pathway through KEGG orthologs, so not all of it need apply to this organism.
Only part of this genome's gene assignments is listed here.
Class: Metabolism > Carbohydrate metabolism

[Reactions]
  3-Dehydro-L-gulonate 6-phosphate => L-Xylulose 5-phosphate. 3-Dehydro-L-gulonate 6-phosphate + H+ <=> L-Xylulose 5-phosphate + CO2 (R07125, EC 4.1.1.85). Catalysed by 3-dehydro-L-gulonate-6-phosphate decarboxylase: NV226_01075.
  L-Ribulose 5-phosphate <=> L-Xylulose 5-phosphate (R03244, EC 5.1.3.22). Catalysed by L-ribulose-5-phosphate 3-epimerase: NV226_01080.
